2292441.3 (emmamglass/ProbioticsAndWomensHealth): Porphyrin and chlorophyll metabolism
Organism: Paratractidigestivibacter faecalis
10 reactions and 11 genes.
The model file names no subsystems; reactions are grouped by the subsystem or pathway that their identifiers have in BiGG, VMH, KEGG or MetaCyc, so a group may be only a fragment of its pathway.
Gene identifiers with a prefix, such as pth:PTH_0951, appear to be sequence matches in KEGG and can belong to other species.

reaction | equation | compartment | EC | gene rule | PMID
rxn07587_c: S-Adenosyl-L-Methionine:Cobalt-Precorrin-5B (C1)-Methyltransferase | Cobalt-precorrin 5B + S-Adenosyl-L-methionine ⇌ Cobalt-precorrin 6 + S-Adenosyl-homocysteine + H+ | cytosol | 2.1.1.195 | pth:PTH_0951 or fpr:FP2_02770 | -
rxn03514_c: S-adenosyl-L-methionine:precorrin-4 C11 methyltransferase | Precorrin 4 + S-Adenosyl-L-methionine ⇌ Precorrin 5 + S-Adenosyl-homocysteine + H+ | cytosol | 2.1.1.133 | cgc:Cyagr_3243 | -
rxn30072_c: Precorrin-4 C11-Methyltransferase | Cobalt-precorrin 4 + S-Adenosyl-L-methionine ⇌ Cobalt-precorrin 5 + S-Adenosyl-homocysteine | cytosol | 2.1.1.133 | cgc:Cyagr_3243 | -
rxn38136_c: (S)-4-Amino-5-oxopentanoate 4,5-aminomutase | L-Glutamate1-semialdehyde ⇌ 5-Aminolevulinate | cytosol | 5.4.3.8 | mshg:MSG_04342 | -
rxn31826_c: Ferroxidase, Iron Ii:Oxygen Oxidoreductase | 4 Fe2+ + O2 + 4 H+ ⇌ 4 fe3 + 2 H2O | cytosol | 1.16.3.1 | bsol:FSW04_14200 | -
rxn04160_c: Atp-Dependent Ferredoxin:Protochlorophyllide-A 7,8-Oxidoreductase | Protochlorophyllide + H2O + ATP + H+ ⇌ Chlorophyllide + ADP + Phosphate | cytosol | 1.18.-.-, 1.3.7.7 | rmm:ROSMUCSMR3_00884 | -
rxn37661_c: Anaerobic Cobalt Chelatase | Co2+ + Sirohydrochlorin ⇌ Cobalt-precorrin 2 + 2 H+ | cytosol | 4.99.1.3 | kal:KALB_1452 | -
rxn38539_c: Magnesium-protoporphyrin IX chelatase | Mg + Protoporphyrin + H2O + ATP ⇌ Mg-protoporphyrin IX + ADP + Phosphate + 3 H+ | cytosol | 6.6.1.1 | hme:HFX_5055 | -
rxn32318_c: Coproporphyrinogen-Iii:S-Adenosyl-L-Methionine Oxidoreductase(Decarboxylating) | CoproporphyrinogenIII + 2 S-Adenosyl-L-methionine ⇌ ProtoporphyrinogenIX + 2 5'-Deoxyadenosine + 2 CO2 + 2 L-Methionine | cytosol | 1.3.98.3, 1.3.99.22 | caer:CSV91_03305 or spht:K426_22214 | -
rxn25989_c: Coproporphyrinogen Iii Oxidase | O2 + 2 H+ + CoproporphyrinogenIII → 2 H2O + 2 CO2 + ProtoporphyrinogenIX | cytosol | 1.3.3.3 | marf:CJ739_1416 | -